Organism: Setaria italica
Source: MapMan bin assignment (PLAZA 5.0)

Component MAG2 (2):
Seita.1G319900 Seita.2G439400

Component MIP1 (1):
Seita.8G145000

Component MIP2 (1):
Seita.3G090800

Component MIP3 (1):
Seita.8G047300

MapMan bin: Vesicle trafficking > Golgi-ER retrograde trafficking > vesicle tethering > DSL1 tethering complex
Identifier: 22.2.3.2
Parent bin: Vesicle trafficking > Golgi-ER retrograde trafficking > vesicle tethering
Child terms with annotated genes: Vesicle trafficking > Golgi-ER retrograde trafficking > vesicle tethering > DSL1 tethering complex > component MAG2 (2); Vesicle trafficking > Golgi-ER retrograde trafficking > vesicle tethering > DSL1 tethering complex > component MIP1 (1); Vesicle trafficking > Golgi-ER retrograde trafficking > vesicle tethering > DSL1 tethering complex > component MIP2 (1); Vesicle trafficking > Golgi-ER retrograde trafficking > vesicle tethering > DSL1 tethering complex > component MIP3 (1)
